# Protein biosynthesis > translation initiation > Pre-Initiation Complex (PIC) module > eIF3 mRNA-to-PIC binding complex > component eIF3d

Organism: Zea mays
Source: MapMan bin assignment (MapMan store resource 537)

Genes assigned to this bin (2):
- LOC100273610 (uncharacterized LOC100273610)
- LOC100383775 (uncharacterized LOC100383775)

Identifier: 17.3.1.3.4
Parent bin: Protein biosynthesis > translation initiation > Pre-Initiation Complex (PIC) module > eIF3 mRNA-to-PIC binding complex
